L-tryptophan degradation via kynurenine pathway in Marinithermofilum abyssi

Class: Amino-acid degradation. Proteins placed by automatic annotation (unreviewed entries).

Sub-pathway: L-kynurenine from L-tryptophan
Step 1 of 2: tryptophan 2,3-dioxygenase (EC 1.13.11.11). Genes: kynA (GCM10011571_29590, A0A8J2VIW2)
  L-tryptophan + O2 = N-formyl-L-kynurenine [RHEA:24536]
Step 2 of 2: arylformamidase (EC 3.5.1.9). Genes: kynB (GCM10011571_29570, A0A8J2YEK6)
  N-formyl-L-kynurenine + H2O = L-kynurenine + formate + H(+) [RHEA:13009]
